A KEGG organism pathway
Organism: Kineobactrum salinum (Prokaryotes > Bacteria > other Gammaproteobacteria > Kineobactrum)
Derived from the reference map by orthology, which does not show that the pathway is active here.

## Reaction sequence 1 (genes listed for only part of it)
Step 1: D-Glyceraldehyde 3-phosphate + Pyruvate <=> 1-Deoxy-D-xylulose 5-phosphate. Pyruvate + D-Glyceraldehyde 3-phosphate <=> 1-Deoxy-D-xylulose 5-phosphate + CO2 (R05636, EC 2.2.1.7). Catalysed by 1-deoxy-D-xylulose-5-phosphate synthase: dxs (G3T16_12825).
Step 2: 1-Deoxy-D-xylulose 5-phosphate => 2-C-Methyl-D-erythritol 4-phosphate. 2-C-Methyl-D-erythritol 4-phosphate + NADP+ <=> 1-Deoxy-D-xylulose 5-phosphate + NADPH + H+ (R05688, EC 1.1.1.267). Catalysed by 1-deoxy-D-xylulose-5-phosphate reductoisomerase: G3T16_16110.
Step 3: 2-C-Methyl-D-erythritol 4-phosphate => 4-(Cytidine 5'-diphospho)-2-C-methyl-D-erythritol. 2-C-Methyl-D-erythritol 4-phosphate + CTP <=> 4-(Cytidine 5'-diphospho)-2-C-methyl-D-erythritol + Diphosphate (R05633, EC 2.7.7.60). Catalysed by 2-C-methyl-D-erythritol 4-phosphate cytidylyltransferase: ispD (G3T16_01195).
Step 4: 4-(Cytidine 5'-diphospho)-2-C-methyl-D-erythritol => 2-Phospho-4-(cytidine 5'-diphospho)-2-C-methyl-D-erythritol. Reaction R05634. No gene is listed for this step.
Step 5: 2-Phospho-4-(cytidine 5'-diphospho)-2-C-methyl-D-erythritol => 2-C-Methyl-D-erythritol 2,4-cyclodiphosphate. 2-Phospho-4-(cytidine 5'-diphospho)-2-C-methyl-D-erythritol <=> 2-C-Methyl-D-erythritol 2,4-cyclodiphosphate + CMP (R05637, EC 4.6.1.12). Catalysed by 2-C-methyl-D-erythritol 2,4-cyclodiphosphate synthase: ispF (G3T16_01190).
Step 6: 2-C-Methyl-D-erythritol 2,4-cyclodiphosphate => 1-Hydroxy-2-methyl-2-butenyl 4-diphosphate. Reaction R08689 or R10859. No gene is listed for this step.
Step 7: 1-Hydroxy-2-methyl-2-butenyl 4-diphosphate => Isopentenyl diphosphate. 1-Hydroxy-2-methyl-2-butenyl 4-diphosphate + 2 Reduced ferredoxin + 2 H+ <=> Isopentenyl diphosphate + 2 Oxidized ferredoxin + H2O (R05884, EC 1.17.7.4). Catalysed by 4-hydroxy-3-methylbut-2-en-1-yl diphosphate reductase: ispH (G3T16_13975).
Step 8: Isopentenyl diphosphate <=> Dimethylallyl diphosphate. Reaction R01123. No gene is listed for this step.

## Reaction sequence 2
Step 1: Dimethylallyl diphosphate + Isopentenyl diphosphate => Geranyl diphosphate. Dimethylallyl diphosphate + Isopentenyl diphosphate <=> Diphosphate + Geranyl diphosphate (R01658, EC 2.5.1.1). Catalysed by geranylgeranyl diphosphate synthase, type II: G3T16_12775.
Step 2: Geranyl diphosphate + Isopentenyl diphosphate => trans,trans-Farnesyl diphosphate. Geranyl diphosphate + Isopentenyl diphosphate <=> Diphosphate + trans,trans-Farnesyl diphosphate (R02003, EC 2.5.1.10). Catalysed by geranylgeranyl diphosphate synthase, type II: G3T16_12775.
Step 3: trans,trans-Farnesyl diphosphate + Isopentenyl diphosphate => Geranylgeranyl diphosphate. trans,trans-Farnesyl diphosphate + Isopentenyl diphosphate <=> Diphosphate + Geranylgeranyl diphosphate (R02061, EC 2.5.1.29). Catalysed by geranylgeranyl diphosphate synthase, type II: G3T16_12775.

## Further reactions
  Acetyl-CoA <=> Acetoacetyl-CoA. 2 Acetyl-CoA <=> CoA + Acetoacetyl-CoA (R00238, EC 2.3.1.9). Catalysed by acetyl-CoA C-acetyltransferase: G3T16_06045, G3T16_18545, G3T16_19460.
  trans-Anhydromevalonate 5-phosphate => Isopentenyl phosphate. trans-Anhydromevalonate 5-phosphate <=> Isopentenyl phosphate + CO2 (R12895, EC 4.1.1.126). Catalysed by flavin prenyltransferase: G3T16_08625.
  1-Hydroxy-2-methyl-2-butenyl 4-diphosphate => Dimethylallyl diphosphate. Dimethylallyl diphosphate + 2 Oxidized ferredoxin + H2O <=> 1-Hydroxy-2-methyl-2-butenyl 4-diphosphate + 2 Reduced ferredoxin + 2 H+ (R08210, EC 1.17.7.4). Catalysed by 4-hydroxy-3-methylbut-2-en-1-yl diphosphate reductase: ispH.
  trans,trans-Farnesyl diphosphate => di-trans,poly-cis-Undecaprenyl diphosphate. trans,trans-Farnesyl diphosphate + 8 Isopentenyl diphosphate <=> di-trans,poly-cis-Undecaprenyl diphosphate + 8 Diphosphate (R06447, EC 2.5.1.31). Catalysed by undecaprenyl diphosphate synthase: uppS (G3T16_16100).
  trans,trans-Farnesyl diphosphate => all-trans-Octaprenyl diphosphate. trans,trans-Farnesyl diphosphate + 5 Isopentenyl diphosphate <=> all-trans-Octaprenyl diphosphate + 5 Diphosphate (R09248, EC 2.5.1.90). Catalysed by octaprenyl-diphosphate synthase: G3T16_13325.

This pathway is Terpenoid backbone biosynthesis - Kineobactrum salinum.
KEGG pathway kim00900
Class: Metabolism > Metabolism of terpenoids and polyketides
